One subsystem of Minicystis-rosea (paromita98/RECONSTRUCTION-OF-GENOME-SCALE-METABOLIC-MODEL), a genome-scale metabolic model of Minicystis rosea: 10 reactions and 7 genes.

1. L-phenylalanine ammonia-lyase (trans-cinnamate-forming), EC 4.3.1.23, 4.3.1.25
   L-Phenylalanine -> NH3 + (E)-Cinnamate  (cytosol)
   KEGG R00697; MetaNetX MNXR106649

2. trans-Cinnamate:CoA ligase (AMP-forming), EC 6.2.1.12
   ATP + CoA + (E)-Cinnamate -> H+ + AMP + PPi + Cinnamoyl-CoA  (cytosol)
   Genes: NZ_CP016211_1_5548395_5550164
   KEGG R02255; MetaNetX MNXR107411

3. L-tyrosine ammonia-lyase (trans-p-hydroxycinnamate-forming), EC 4.3.1.23, 4.3.1.25
   L-Tyrosine -> NH3 + 4-Coumarate  (cytosol)
   Genes: NZ_CP016211_1_6618195_6619724
   KEGG R00737; MetaNetX MNXR106661

4. 4-Coumarate:CoA ligase (AMP-forming), EC 6.2.1.12
   ATP + CoA + 4-Coumarate -> H+ + AMP + PPi + 4-Coumaroyl-CoA  (cytosol)
   Genes: NZ_CP016211_1_5548395_5550164
   KEGG R01616; MetaNetX MNXR94998

5. Caffeate:CoA ligase (AMP-forming), EC 6.2.1.12
   ATP + CoA + Caffeate -> H+ + AMP + PPi + Caffeoyl-CoA  (cytosol)
   Genes: NZ_CP016211_1_5548395_5550164
   KEGG R01943; MetaNetX MNXR96446

6. S-Adenosyl-L-methionine:caffeoyl-CoA 3-O-methyltransferase, EC 2.1.1.104
   S-Adenosyl-L-methionine + Caffeoyl-CoA <-> H+ + S-Adenosyl-homocysteine + Feruloyl-CoA  (cytosol)
   Genes: NZ_CP016211_1_8701292_8700666
   KEGG R01942; MetaNetX MNXR107243

7. S-adenosyl-L-methionine:caffeoyl-CoA 3-O-methyltransferase, EC 2.1.1.104
   S-Adenosyl-L-methionine + 5-Hydroxyferuloyl-CoA <-> 2 H+ + S-Adenosyl-homocysteine + Sinapoyl-CoA  (cytosol)
   Genes: NZ_CP016211_1_8701292_8700666
   KEGG R06578; MetaNetX MNXR110365

8. Ferulate:CoA ligase (AMP-forming), EC 6.2.1.12
   ATP + CoA + Ferulate -> H+ + AMP + PPi + Feruloyl-CoA  (cytosol)
   Genes: NZ_CP016211_1_13304001_13305551 or NZ_CP016211_1_4373717_4372296 or NZ_CP016211_1_5282136_5280625 or NZ_CP016211_1_5548395_5550164 or NZ_CP016211_1_8035431_8036960
   KEGG R02194; MetaNetX MNXR99582

9. Sinapate:CoA ligase (AMP-forming), EC 6.2.1.12
   ATP + CoA + Sinapate -> H+ + AMP + PPi + Sinapoyl-CoA  (cytosol)
   Genes: NZ_CP016211_1_5548395_5550164
   KEGG R02221; MetaNetX MNXR107386

10. 4-coumarate:CoA ligase (AMP-forming), EC 6.2.1.12
   ATP + CoA + 5-Hydroxyferulate -> AMP + PPi + 5-Hydroxyferuloyl-CoA  (cytosol)
   Genes: NZ_CP016211_1_5548395_5550164
   KEGG R06583; MetaNetX MNXR110369

Subsystem: coumarins biosynthesis (engineered)